# Lipid metabolism > sphingolipid metabolism > sphingolipid homeostasis > ceramidase activities > alkaline ceramidase (ACER)

Organism: Arabidopsis thaliana
Source: MapMan bin assignment (MapMan store resource 532)

Genes assigned to this bin (1):
- ATCES1 (Alkaline phytoceramidase (aPHC))

Identifier: 5.4.6.1.2
Parent bin: Lipid metabolism > sphingolipid metabolism > sphingolipid homeostasis > ceramidase activities
